Threonine and Lysine Metabolism in Alkalilimnicola ehrlichii MLHE 1
Subsystem of EMBL GEMs Alkalilimnicola ehrlichii MLHE 1, a genome-scale metabolic model of Alkalilimnicola ehrlichii MLHE 1. It holds 11 reactions and 13 genes.
The model file names no subsystems; reactions are grouped by the subsystem or pathway that their identifiers have in BiGG, VMH, KEGG or MetaCyc, so a group may be only a fragment of its pathway.

1. Aspartate-semialdehyde dehydrogenase (ASAD), EC 1.2.1.11
   L-Aspartate 4-semialdehyde + Nicotinamide adenine dinucleotide phosphate + Phosphate <-> 4-Phospho-L-aspartate + H+ + Nicotinamide adenine dinucleotide phosphate - reduced  (cytosol)
   Genes: WP_011628975.1

2. Aspartate kinase (ASPK), EC 2.7.2.4
   L-Aspartate + ATP <-> 4-Phospho-L-aspartate + ADP  (cytosol)
   Genes: WP_011629224.1

3. L-allo-threonine dehydrogenase (ATHRDHr), EC 1.1.1.381
   L-Allo-threonine + Nicotinamide adenine dinucleotide phosphate <-> L-2-Amino-3-oxobutanoate + H+ + Nicotinamide adenine dinucleotide phosphate - reduced  (cytosol)

4. Dihydrodipicolinate synthase (DHDPS)
   L-Aspartate 4-semialdehyde + Pyruvate -> 2,3-Dihydrodipicolinate + H+ + 2 H2O  (cytosol)
   Genes: WP_011630209.1

5. Dihydrodipicolinate reductase (NADPH) (DHDPRy), EC 1.3.1.26
   2,3-Dihydrodipicolinate + H+ + Nicotinamide adenine dinucleotide phosphate - reduced -> Nicotinamide adenine dinucleotide phosphate + 2,3,4,5-Tetrahydrodipicolinate  (cytosol)
   Genes: WP_011629636.1

6. Tetrahydrodipicolinate succinylase (THDPS), EC 2.3.1.117
   H2O + Succinyl-CoA + 2,3,4,5-Tetrahydrodipicolinate -> Coenzyme A + N-Succinyl-2-L-amino-6-oxoheptanedioate  (cytosol)
   Genes: WP_011629605.1

7. Succinyldiaminopimelate transaminase (SDPTA), EC 2.6.1.17
   2-Oxoglutarate + N-Succinyl-LL-2,6-diaminoheptanedioate <-> L-Glutamate + N-Succinyl-2-L-amino-6-oxoheptanedioate  (cytosol)
   Genes: WP_011629604.1

8. Succinyl-diaminopimelate desuccinylase (SDPDS), EC 3.5.1.18
   H2O + N-Succinyl-LL-2,6-diaminoheptanedioate -> LL-2,6-Diaminoheptanedioate + Succinate  (cytosol)
   Genes: WP_011629462.1 or WP_011629477.1 or WP_011629606.1

9. Diaminopimelate epimerase (DAPE), EC 5.1.1.7
   LL-2,6-Diaminoheptanedioate <-> Meso-2,6-Diaminoheptanedioate  (cytosol)
   Genes: WP_011627814.1

10. Diaminopimelate decarboxylase (DAPDC), EC 4.1.1.20
   Meso-2,6-Diaminoheptanedioate + H+ -> CO2 + L-Lysine  (cytosol)
   Genes: WP_011627960.1 or WP_041717848.1

11. Threonine synthase (THRS), EC 4.2.3.1
   H2O + O-Phospho-L-homoserine -> Phosphate + L-Threonine  (cytosol)
   Genes: WP_011629559.1

Genes: WP_011628975.1, WP_011629224.1, WP_011627960.1, WP_041717848.1, WP_011627814.1, WP_011629636.1, WP_011630209.1, WP_011629462.1, WP_011629477.1, WP_011629606.1, WP_011629604.1, WP_011629605.1, WP_011629559.1